1-deoxy-D-xylulose 5-phosphate biosynthesis in Parasphingopyxis marina

Class: Metabolic intermediate biosynthesis. Proteins placed by automatic annotation (unreviewed entries).

Sub-pathway: 1-deoxy-D-xylulose 5-phosphate from D-glyceraldehyde 3-phosphate and pyruvate
Step 1 of 1: 1-deoxy-D-xylulose-5-phosphate synthase (EC 2.2.1.7). Genes: dxs (H6P80_12265, A0A842HZK4)
  D-glyceraldehyde 3-phosphate + pyruvate + H(+) = 1-deoxy-D-xylulose 5-phosphate + CO2 [RHEA:12605]
